Pyruvate fermentation to lactate in Frigidibacter albus

Class: Fermentation. Proteins placed by automatic annotation (unreviewed entries).

Sub-pathway: (S)-lactate from pyruvate
Step 1 of 1: L-lactate dehydrogenase (EC 1.1.1.27). Genes: ldh (GS660_07670, A0A6L8VF81)
  (S)-lactate + NAD(+) = pyruvate + NADH + H(+) [RHEA:23444]
